Carbohydrates and related molecules in Streptomyces wuyuanensis CGMCC 4 7042
Subsystem of EMBL GEMs Streptomyces wuyuanensis CGMCC 4 7042, a genome-scale metabolic model of Streptomyces wuyuanensis CGMCC 4 7042. It holds 11 reactions and 7 genes.
The model file names no subsystems; reactions are grouped by the subsystem or pathway that their identifiers have in BiGG, VMH, KEGG or MetaCyc, so a group may be only a fragment of its pathway.

1. Alpha amylase, EC 3.2.1.1
   Starch => Dextrin  (extracellular space)
   Genes: BLT82_RS29245

2. Aldehyde dehydrogenase  propanal  NAD
   H2O + NAD+ + Propanal => 2 H+ + NADH + Propionate (n-C3:0)  (cytosol)
   Genes: WP_093652327.1 or BLT82_RS31195

3. Aldehyde dehydrogenase  aminoacetaldehyde  NAD
   H2O + NAD+ + Aminoacetaldehyde => Glycine + H+ + NADH  (cytosol)
   Genes: WP_093652327.1 or BLT82_RS31195

4. Aldehyde dehydrogenase  hexanal  NAD, EC 1.2.1.3, 1.2.1.36, 1.2.1.48
   H2O + NAD+ + Hexanal => 2 H+ + Hexanoate (n-C6:0) + NADH  (cytosol)
   Genes: WP_093652327.1 or BLT82_RS31195

5. Arabinose reductase, EC 1.1.1.2, 1.1.1.21
   L-Arabinose + H+ + NADPH <=> NADP+ + L Arabinitol  (cytosol)
   Genes: BLT82_RS27780

6. FORAMD, EC 3.5.1.49
   H2O + Formamide => Formate + Ammonium  (cytosol)
   Genes: BLT82_RS13260

7. Gluconokinase, EC 2.7.1.12
   ATP + D Gluconate => 6-Phospho-D-gluconate + ADP + H+  (cytosol)

8. Inositol catabolic reactions  lumped
   ATP + 2-Inosose => ADP + Dihydroxyacetone phosphate + 2 H+ + Malonate semialdehyde  (cytosol)

9. Methyl cis aconitase
   2-Methylcitrate <=> Methylisocitrate  (cytosol)

10. B phosphoglucomutase, EC 5.4.2.6
   Beta D glucose 6 phosphate <=> Beta D Glucose 1 phosphate  (cytosol)

11. Salicin 6 phosphate glucohydrolase, EC 3.2.1.86
   H2O + Salicin 6-phosphate => D-Glucose 6-phosphate + 2 Hydroxymethyl phenol  (cytosol)
   Genes: BLT82_RS01475 or BLT82_RS12640

Genes: BLT82_RS29245, WP_093652327.1, BLT82_RS31195, BLT82_RS27780, BLT82_RS13260, BLT82_RS01475, BLT82_RS12640